Organism: Zea mays M37W
Source: MaizeGDB_E2P2_M37W E2P2 pathway table (computationally predicted pathway/genome database)

Reactions in order:
1. formaldehyde + a tetrahydrofolate => a 5,10-methylenetetrahydrofolate + H2O (EC 2.1.2; spontaneous)
2. a 5,10-methylenetetrahydrofolate + NADP+ <=> a 5,10-methenyltetrahydrofolate + NADPH (EC 1.5.1.5)
   enzyme: methylenetetrahydrofolate dehydrogenase (NADP(+)), encoded by Zm00032ab101440, Zm00032ab215550, Zm00032ab370480
3. a 5,10-methenyltetrahydrofolate + H2O <=> an N10-formyltetrahydrofolate + H+ (EC 3.5.4.9)
   enzyme: methenyltetrahydrofolate cyclohydrolase, encoded by Zm00032ab101440, Zm00032ab215550, Zm00032ab370480
4. an N10-formyltetrahydrofolate + H2O => a tetrahydrofolate + formate + H+ (EC 3.5.1.10)
   enzyme: formyltetrahydrofolate deformylase, encoded by Zm00032ab421610

Genes (4): Zm00032ab101440, Zm00032ab215550, Zm00032ab370480, Zm00032ab421610

This is the pathway formaldehyde oxidation VII (THF pathway)

Identifier: PWY-7909
Pathway class: Formaldehyde Oxidation
Linked pathways: formate -> formate assimilation into 5,10-methylenetetrahydrofolate -> formate oxidation to CO2
Evidence in the reference record: computational
